Transferases: transferring nitrogenous groups (EC 2.6) in the metabolic network rhea_MOUSE of Mus musculus (Mouse)

- glycine transaminase: 2-oxoglutarate + glycine <=> glyoxylate + L-glutamate [generic compartment 1]. Genes: Aadat. EC 2.6.1.4, 2.6.1.7
- ornithine aminotransferase: L-glutamate 5-semialdehyde + L-glutamate <=> 2-oxoglutarate + L-ornithine [generic compartment 1]. Genes: Oat. EC 2.6.1.13
- branched-chain-amino-acid transaminase: (2S)-2-aminobutanoate + 2-oxoglutarate <=> 2-oxobutanoate + L-glutamate [generic compartment 1]. Genes: Got1. EC 2.6.1.42
- serine--pyruvate transaminase: L-alanine + 3-hydroxypyruvate <=> pyruvate + L-serine [generic compartment 1]. Genes: Agxt. EC 2.6.1.51
- 2-aminoadipate transaminase: 4-methylsulfanyl-2-oxobutanoate + glycine <=> glyoxylate + L-methionine [generic compartment 1]. Genes: Aadat. EC 2.6.1.39, 2.6.1.73
- (R)-3-amino-2-methylpropionate--pyruvate transaminase: L-alanine + 2-methyl-3-oxopropanoate <=> (R)-3-amino-2-methylpropanoate + pyruvate [generic compartment 1]. Genes: Agxt2. EC 2.6.1.40
- alanine--glyoxylate transaminase: L-alanine + 2-oxobutanoate <=> (2S)-2-aminobutanoate + pyruvate [generic compartment 1]. Genes: Agxt2. EC 2.6.1.44
- glutamine--phenylpyruvate transaminase: 2-oxoglutaramate + L-phenylalanine <=> L-glutamine + 3-phenylpyruvate [generic compartment 1]. Genes: Kyat1. EC 2.6.1.64
- 2-aminoadipate transaminase: L-2-aminoadipate + glyoxylate <=> 2-oxoadipate + glycine [generic compartment 1]. Genes: Aadat. EC 2.6.1.39
- kynurenine--oxoglutarate transaminase: L-tyrosine + glyoxylate <=> 3-(4-hydroxyphenyl)pyruvate + glycine [generic compartment 1]. Genes: Aadat. EC 2.6.1.7
- kynurenine--oxoglutarate transaminase: L-tryptophan + glyoxylate <=> glycine + indole-3-pyruvate [generic compartment 1]. Genes: Aadat. EC 2.6.1.7
- kynurenine--oxoglutarate transaminase: L-leucine + glyoxylate <=> glycine + 4-methyl-2-oxopentanoate [generic compartment 1]. Genes: Aadat. EC 2.6.1.7
- kynurenine--oxoglutarate transaminase: glycine + 3-phenylpyruvate <=> glyoxylate + L-phenylalanine [generic compartment 1]. Genes: Aadat. EC 2.6.1.7
- aspartate transaminase: 3-sulfino-L-alanine + 2-oxoglutarate <=> 3-sulfinopyruvate + L-glutamate [generic compartment 1]. Genes: Got1. EC 2.6.1.1
- (S)-3-amino-2-methylpropionate transaminase: (S)-3-amino-2-methylpropanoate + 2-oxoglutarate <=> 2-methyl-3-oxopropanoate + L-glutamate [generic compartment 1]. Genes: Abat. EC 2.6.1.22
- cysteine transaminase: 2-oxo-3-sulfanylpropanoate + L-glutamate <=> 2-oxoglutarate + L-cysteine [generic compartment 1]. Genes: Got1 or Cisd1. EC 2.6.1.3, 2.6.1.1
- kynurenine--oxoglutarate transaminase: kynurenate + L-glutamate + H2O <=> 2-oxoglutarate + L-kynurenine [generic compartment 1]. Genes: Aadat or Got2 or Kyat1 or Kyat3. EC 2.6.1.7
- kynurenine--glyoxylate transaminase: kynurenate + glycine + H2O <=> glyoxylate + L-kynurenine [generic compartment 1]. Genes: Aadat or Kyat3. EC 2.6.1.63
- kynurenine--glyoxylate transaminase: glycine + xanthurenate + H2O <=> glyoxylate + 3-hydroxy-L-kynurenine [generic compartment 1]. Genes: Aadat or Kyat3. EC 2.6.1.63
- tyrosine transaminase: 2-oxoglutarate + L-tyrosine <=> 3-(4-hydroxyphenyl)pyruvate + L-glutamate [generic compartment 1]. Genes: Tat. EC 2.6.1.5
- glutamine--fructose-6-phosphate transaminase (isomerizing): beta-D-fructose 6-phosphate + L-glutamine <=> alpha-D-glucosamine 6-phosphate + L-glutamate [generic compartment 1]. Genes: Gfpt1 or Gfpt2. EC 2.6.1.16
- phosphoserine transaminase: O-phospho-L-serine + 2-oxoglutarate <=> 3-phosphooxypyruvate + L-glutamate [generic compartment 1]. Genes: Psat1. EC 2.6.1.52
- branched-chain-amino-acid transaminase: (S)-3-methyl-2-oxopentanoate + L-glutamate <=> L-isoleucine + 2-oxoglutarate [generic compartment 1]. Genes: Bcat1 or Bcat2. EC 2.6.1.42
- aspartate transaminase: L-aspartate + 2-oxoglutarate <=> oxaloacetate + L-glutamate [generic compartment 1]. Genes: Got2 or Got1l1 or Got1. EC 2.6.1.1
- branched-chain-amino-acid transaminase: L-leucine + 2-oxoglutarate <=> 4-methyl-2-oxopentanoate + L-glutamate [generic compartment 1]. Genes: Bcat1 or Bcat2. EC 2.6.1.42
- 2-aminoadipate transaminase: 2-oxoglutarate + L-2-aminoadipate <=> 2-oxoadipate + L-glutamate [generic compartment 1]. Genes: Aadat. EC 2.6.1.39
- 4-aminobutyrate--2-oxoglutarate transaminase: 2-oxoglutarate + 4-aminobutanoate <=> succinate semialdehyde + L-glutamate [generic compartment 1]. Genes: Abat. EC 2.6.1.19
- alanine--glyoxylate transaminase: L-alanine + glyoxylate <=> pyruvate + glycine [generic compartment 1]. Genes: Agxt or Agxt2. EC 2.6.1.44
- alanine transaminase: L-alanine + 2-oxoglutarate <=> pyruvate + L-glutamate [generic compartment 1]. Genes: Gpt or Gpt2. EC 2.6.1.2
- beta-alanine--pyruvate transaminase: L-alanine + 3-oxopropanoate <=> beta-alanine + pyruvate [generic compartment 1]. Genes: Agxt2. EC 2.6.1.18
- alanine--oxo-acid transaminase: L-alanine + oxaloacetate <=> L-aspartate + pyruvate [generic compartment 1]. Genes: Agxt2. EC 2.6.1.12
- branched-chain-amino-acid transaminase: L-valine + 2-oxoglutarate <=> 3-methyl-2-oxobutanoate + L-glutamate [generic compartment 1]. Genes: Bcat1 or Bcat2. EC 2.6.1.42
